# Atp6ap1
Organism: Mus musculus (translated from human by orthology)
Evidence: text mining, prediction, high-throughput screens or automatic expansion of pathway diagrams; not curated as such by hand
Identifier: Q9R1Q9
Protein name: V-type proton ATPase subunit S1

Text-mined or predicted regulation:
1. Jun (Transcription factor Jun) induces transcription of Atp6ap1 [ExTRI; PMID 7753624]
2. Transcription factors without a cited paper, each regulates transcription of Atp6ap1: Esr1, Fos, Gata3, Hnf4a, Mitf, Tfap2c [PAZAR, DoRothEA confidence D]